Organism: Utricularia gibba
Source: MapMan bin assignment (PLAZA 5.0)

Genes assigned to this bin (8):
unitig_32.g11702 unitig_60.g25745 unitig_748.g7329 unitig_748.g8242 unitig_33.g30206 unitig_32.g10907 unitig_699.g19290 unitig_899.g15624

MapMan bin: Multi-process regulation > RAM (Regulation of Ace2 and Morphogenesis) signalling > protein kinase component (NDR)
Identifier: 27.12.1
Parent bin: Multi-process regulation > RAM (Regulation of Ace2 and Morphogenesis) signalling
